L-methionine biosynthesis via salvage pathway in Rubneribacter badeniensis

Class: Amino-acid biosynthesis. Proteins placed by automatic annotation (unreviewed entries).

Sub-pathway: L-methionine from S-methyl-5-thio-alpha-D-ribose 1-phosphate
Step 1 of 6: S-methyl-5-thioribose-1-phosphate isomerase (EC 5.3.1.23). Genes: mtnA (C2L80_05375, A0A2K2U5P1)
  5-(methylsulfanyl)-alpha-D-ribose 1-phosphate = 5-(methylsulfanyl)-D-ribulose 1-phosphate [RHEA:19989]
